Organism: Halorarum halophilum. Proteins placed by automatic annotation (unreviewed entries).

Sub-pathway: (S)-malate from fumarate
Step 1 of 1: fumarate hydratase (EC 4.2.1.2). Genes: fumC (HUG10_04075, A0A7D5GGF8)
  (S)-malate = fumarate + H2O [RHEA:12460]

Sub-pathway: isocitrate from oxaloacetate
Step 1 of 2: citrate synthase (unknown stereospecificity) (EC 2.3.3.16); citrate (Si)-synthase (EC 2.3.3.1). Genes: HUG10_17080 (A0A7D5KY00)
  oxaloacetate + acetyl-CoA + H2O = citrate + CoA + H(+) [RHEA:16845]

Sub-pathway: succinate from succinyl-CoA (ligase route)
Step 1 of 1: succinate--CoA ligase (ADP-forming) (EC 6.2.1.5); succinate--CoA ligase (GDP-forming) (EC 6.2.1.4). Genes: sucD (HUG10_08675, A0A7D5K185), sucC (HUG10_08670, A0A7D5KUL1)
  succinate + ATP + CoA = succinyl-CoA + ADP + phosphate [RHEA:17661]
  GTP + succinate + CoA = succinyl-CoA + GDP + phosphate [RHEA:22120]

Pathway: tricarboxylic acid cycle (carbohydrate metabolism) in Halorarum halophilum.
